Chorismate biosynthesis in Listeria monocytogenes EGD-e

Class: Metabolic intermediate biosynthesis. Proteins placed by automatic annotation (unreviewed entries).

Sub-pathway: chorismate from D-erythrose 4-phosphate and phosphoenolpyruvate
Step 4 of 7: shikimate dehydrogenase (NADP(+)) (EC 1.1.1.25). Genes: aroE (lmo1490, Q8Y733)
  shikimate + NADP(+) = 3-dehydroshikimate + NADPH + H(+) [RHEA:17737]
Step 4 of 7: shikimate dehydrogenase (NADP(+)) (EC 1.1.1.25); quinate/shikimate dehydrogenase [NAD(P)(+)] (EC 1.1.1.282); quinate/shikimate dehydrogenase (NAD(+)) (EC 1.1.1.24). Genes: aroE (lmo2236, Q8Y540)
  shikimate + NADP(+) = 3-dehydroshikimate + NADPH + H(+) [RHEA:17737]
  L-quinate + NAD(+) = 3-dehydroquinate + NADH + H(+) [RHEA:22364]
  shikimate + NAD(+) = 3-dehydroshikimate + NADH + H(+) [RHEA:17741]
Step 5 of 7: shikimate kinase (EC 2.7.1.71). Genes: aroK (lmo1749, Q8Y6D8)
  shikimate + ATP = 3-phosphoshikimate + ADP + H(+) [RHEA:13121]
